5-methoxycarbonylmethyl-2-thiouridine-tRNA biosynthesis in Smittium angustum

Class: tRNA modification. Proteins placed by automatic annotation (unreviewed entries).

Member: tRNA carboxymethyluridine synthase (EC 2.3.1.311). Genes: BB558_006112 (A0A2U1IYM9)
  uridine(34) in tRNA + acetyl-CoA + S-adenosyl-L-methionine + H2O = 5-(carboxymethyl)uridine(34) in tRNA + 5'-deoxyadenosine + L-methionine + CoA + 2 H(+) [RHEA:61020]
Other members. Genes: BB558_006575 (A0A2U1IXF0), BB558_006100 (A0A2U1IXL7), URM1 (BB558_006293, A0A2U1IYD3), BB558_005379 (A0A2U1J0N0), NCS2 (BB558_005160, A0A2U1J179), BB558_004918 (A0A2U1J1Y2), BB558_003029 (A0A2U1J7D8), UBA4 (BB558_002741, A0A2U1J824), BB558_000268 (A0A2U1JF38)
